# Carbohydrate metabolism > starch metabolism > biosynthesis > ADP-glucose pyrophosphorylase

Organism: Secale cereale
Source: MapMan bin assignment (PLAZA 5.0)

Genes assigned to this bin (5):
GWHGASIY005376, GWHGASIY025804, GWHGASIY029659, GWHGASIY029665, GWHGASIY039196

Identifier: 3.2.2.3
Parent bin: Carbohydrate metabolism > starch metabolism > biosynthesis
